phospholipases

Organism: Musa balbisiana
Source: MbalbisianaCyc enzyme list, placed on PMN pathways by enzyme name (computationally predicted pathway/genome database)

Identifier: LIPASYN-PWY
Synonyms: phospholipase pathway
Pathway class: Fatty Acid and Lipid Degradation; Metabolic Clusters
Evidence in the reference record: computational

Summary (from the reference record of this pathway):
Phospholipases hydrolyze phospholipids, and are ubiquitous in all organisms. In plants, at least four types of phospholipases have been reported including phospholipase A1 (PLA1), phospholipase A2 (PLA2), phospholipase C (PLC), and phospholipase D (PLD). PLAs are directly implicated in the removal of unusual fatty acids from phospholipids for their integration into triacylglycerol. PLAs are also involved in plant signal transduction, such as responding to auxin stimulation of growth, pathogen and elicitor (reviewed in[PMID 15130548]). PLCs hydrolyze phosphotidylinositol 4,5-bisphosphate (PIP2) to inositol 1,4,5-triphosphate and diacylglycerol, and are thus important in secondary messenger pathways[PMID 11377433]. Broad physiological activities have been postulated for PLDs, including plant responses to abscisic acid, ethylene, wounding, pathogen elicitation, seed germination, water loss, and nodulation[PMID 11706190]. PLA1 and PLA2 specifically hydrolyze the sn-1 and sn-2 acyl ester bond of phospholipids, respectively. In addition to PLA, phospholipase B (PLB) sequentially removes both sn-1 and sn-2 acyl groups of phospholipids.

Steps:
1. a 1-phosphatidyl-1D-myo-inositol 4,5-bisphosphate + H2O => a 1,2-diacyl-sn-glycerol + D-myo-inositol (1,4,5)-trisphosphate + H+ (EC 3.1.4.11; 3.1.4.11-RXN)
   enzyme: 1-phosphatidylinositol-4,5-bisphosphate phosphodiesterase, encoded by ITC1587_BCHR5_G14657, ITC1587_BCHR2_G04770, ITC1587_BCHR10_G30919, ITC1587_BCHR10_G30920, ITC1587_BCHRUN_RANDOM_G34675, ITC1587_BCHR10_G31101, ITC1587_BCHRUN_RANDOM_G35622, ITC1587_BCHR5_G12412
2. a phosphatidylcholine + H2O => phosphocholine + a 1,2-diacyl-sn-glycerol + H+ (EC 3.1.4.3; PHOSPHOLIPASE-C-RXN)
   enzyme: phosphatidylcholine phosphohydrolase, encoded by ITC1587_BCHR10_G28387, ITC1587_BCHR10_G29975, ITC1587_BCHR2_G04697, ITC1587_BCHR11_G32707, ITC1587_BCHR8_G22282, ITC1587_BCHR8_G22835, ITC1587_BCHR8_G23730
3. a phosphatidylcholine + H2O => a 1-lysophosphatidylcholine + a fatty acid + H+ (EC 3.1.1.32; PHOSPHOLIPASE-A1-RXN)
   enzyme: phospholipase A1, encoded by ITC1587_BCHR5_G13400, ITC1587_BCHR9_G26040, ITC1587_BCHR2_G03631, ITC1587_BCHR10_G29248, ITC1587_BCHR2_G03855, ITC1587_BCHR2_G03858, ITC1587_BCHR9_G26549, ITC1587_BCHR10_G29879, ITC1587_BCHR6_G15397, ITC1587_BCHR3_G07764, ITC1587_BCHR6_G16898, ITC1587_BCHR6_G17136, ITC1587_BCHR3_G07512, ITC1587_BCHR11_G32724, ITC1587_BCHR11_G32725, ITC1587_BCHR7_G20795, ITC1587_BCHR11_G32857, ITC1587_BCHR11_G33266, ITC1587_BCHR4_G09243, ITC1587_BCHR11_G33670, ITC1587_BCHR8_G21492, ITC1587_BCHR11_G33829, ITC1587_BCHR6_G18536, ITC1587_BCHR6_G18537, ITC1587_BCHR7_G18644, ITC1587_BCHR4_G10011, ITC1587_BCHR1_G00056, ITC1587_BCHR1_G00561, ITC1587_BCHR4_G11125, ITC1587_BCHR1_G01004, ITC1587_BCHR1_G01280, ITC1587_BCHR5_G11864, ITC1587_BCHR5_G11865, ITC1587_BCHR8_G24354, ITC1587_BCHR8_G24362, ITC1587_BCHR1_G01768, ITC1587_BCHR5_G12371, ITC1587_BCHR8_G24695, ITC1587_BCHR8_G24861, ITC1587_BCHR8_G24977, ITC1587_BCHR1_G02504, ITC1587_BCHR2_G03221
4. a phosphatidylcholine + H2O => a 2-lysophosphatidylcholine + a fatty acid + H+ (EC 3.1.1.4; PHOSPHOLIPASE-A2-RXN)
   enzyme: phosphatidylcholine sn-2 acylhydrolase, encoded by ITC1587_BCHR5_G13713, ITC1587_BCHR2_G03765, ITC1587_BCHR6_G14977, ITC1587_BCHR2_G05079, ITC1587_BCHR9_G27993, ITC1587_BCHR6_G15331, ITC1587_BCHR10_G31132, ITC1587_BCHR3_G05773, ITC1587_BCHRUN_RANDOM_G35509, ITC1587_BCHR11_G31724, ITC1587_BCHR3_G06538, ITC1587_BCHR7_G19744, ITC1587_BCHRUN_RANDOM_G37190, ITC1587_BCHR6_G17186, ITC1587_BCHR3_G07326, ITC1587_BCHR7_G20698, ITC1587_BCHR3_G07512, ITC1587_BCHR7_G20795, ITC1587_BCHRUN_RANDOM_G38602, ITC1587_BCHRUN_RANDOM_G38613, ITC1587_BCHR4_G09038, ITC1587_BCHR7_G21183, ITC1587_BCHR6_G18025, ITC1587_BCHR4_G09243, ITC1587_BCHR8_G22057, ITC1587_BCHR4_G10572, ITC1587_BCHR7_G19629, ITC1587_BCHR7_G19634, ITC1587_BCHR4_G11125, ITC1587_BCHR8_G23650, ITC1587_BCHR5_G11990, ITC1587_BCHR8_G24861, ITC1587_BCHR2_G03216
5. a phosphatidylcholine + H2O => a phosphatidate + choline + H+ (EC 3.1.4.4; PHOSCHOL-RXN)
   enzyme: phosphatidylcholine cholineesterase, encoded by ITC1587_BCHR5_G13887, ITC1587_BCHR9_G26464, ITC1587_BCHR9_G26465, ITC1587_BCHR9_G27392, ITC1587_BCHR9_G27395, ITC1587_BCHR10_G30997, ITC1587_BCHR10_G31257, ITC1587_BCHR10_G31258, ITC1587_BCHRUN_RANDOM_G35599, ITC1587_BCHRUN_RANDOM_G35600, ITC1587_BCHR11_G31786, ITC1587_BCHR11_G31787, ITC1587_BCHR11_G31789, ITC1587_BCHR11_G32178, ITC1587_BCHR7_G21102, ITC1587_BCHR6_G18435, ITC1587_BCHR8_G22514, ITC1587_BCHR7_G19493, ITC1587_BCHR4_G10945, ITC1587_BCHR4_G10946, ITC1587_BCHR1_G00671, ITC1587_BCHR1_G01292, ITC1587_BCHR1_G01317, ITC1587_BCHR2_G02914, ITC1587_BCHR2_G02916, ITC1587_BCHR2_G02919

Genes (111): ITC1587_BCHR5_G14657, ITC1587_BCHR2_G04770, ITC1587_BCHR10_G30919, ITC1587_BCHR10_G30920, ITC1587_BCHRUN_RANDOM_G34675, ITC1587_BCHR10_G31101, ITC1587_BCHRUN_RANDOM_G35622, ITC1587_BCHR5_G12412, ITC1587_BCHR10_G28387, ITC1587_BCHR10_G29975, ITC1587_BCHR2_G04697, ITC1587_BCHR11_G32707, ITC1587_BCHR8_G22282, ITC1587_BCHR8_G22835, ITC1587_BCHR8_G23730, ITC1587_BCHR5_G13400, ITC1587_BCHR9_G26040, ITC1587_BCHR2_G03631, ITC1587_BCHR10_G29248, ITC1587_BCHR2_G03855, ITC1587_BCHR2_G03858, ITC1587_BCHR9_G26549, ITC1587_BCHR10_G29879, ITC1587_BCHR6_G15397, ITC1587_BCHR3_G07764, ITC1587_BCHR6_G16898, ITC1587_BCHR6_G17136, ITC1587_BCHR3_G07512, ITC1587_BCHR11_G32724, ITC1587_BCHR11_G32725, ITC1587_BCHR7_G20795, ITC1587_BCHR11_G32857, ITC1587_BCHR11_G33266, ITC1587_BCHR4_G09243, ITC1587_BCHR11_G33670, ITC1587_BCHR8_G21492, ITC1587_BCHR11_G33829, ITC1587_BCHR6_G18536, ITC1587_BCHR6_G18537, ITC1587_BCHR7_G18644, ITC1587_BCHR4_G10011, ITC1587_BCHR1_G00056, ITC1587_BCHR1_G00561, ITC1587_BCHR4_G11125, ITC1587_BCHR1_G01004, ITC1587_BCHR1_G01280, ITC1587_BCHR5_G11864, ITC1587_BCHR5_G11865, ITC1587_BCHR8_G24354, ITC1587_BCHR8_G24362, ITC1587_BCHR1_G01768, ITC1587_BCHR5_G12371, ITC1587_BCHR8_G24695, ITC1587_BCHR8_G24861, ITC1587_BCHR8_G24977, ITC1587_BCHR1_G02504, ITC1587_BCHR2_G03221, ITC1587_BCHR5_G13713, ITC1587_BCHR2_G03765, ITC1587_BCHR6_G14977, ITC1587_BCHR2_G05079, ITC1587_BCHR9_G27993, ITC1587_BCHR6_G15331, ITC1587_BCHR10_G31132, ITC1587_BCHR3_G05773, ITC1587_BCHRUN_RANDOM_G35509, ITC1587_BCHR11_G31724, ITC1587_BCHR3_G06538, ITC1587_BCHR7_G19744, ITC1587_BCHRUN_RANDOM_G37190, ITC1587_BCHR6_G17186, ITC1587_BCHR3_G07326, ITC1587_BCHR7_G20698, ITC1587_BCHRUN_RANDOM_G38602, ITC1587_BCHRUN_RANDOM_G38613, ITC1587_BCHR4_G09038, ITC1587_BCHR7_G21183, ITC1587_BCHR6_G18025, ITC1587_BCHR8_G22057, ITC1587_BCHR4_G10572, ITC1587_BCHR7_G19629, ITC1587_BCHR7_G19634, ITC1587_BCHR8_G23650, ITC1587_BCHR5_G11990, ITC1587_BCHR2_G03216, ITC1587_BCHR5_G13887, ITC1587_BCHR9_G26464, ITC1587_BCHR9_G26465, ITC1587_BCHR9_G27392, ITC1587_BCHR9_G27395, ITC1587_BCHR10_G30997, ITC1587_BCHR10_G31257, ITC1587_BCHR10_G31258, ITC1587_BCHRUN_RANDOM_G35599, ITC1587_BCHRUN_RANDOM_G35600, ITC1587_BCHR11_G31786, ITC1587_BCHR11_G31787, ITC1587_BCHR11_G31789, ITC1587_BCHR11_G32178, ITC1587_BCHR7_G21102, ITC1587_BCHR6_G18435, ITC1587_BCHR8_G22514, ITC1587_BCHR7_G19493, ITC1587_BCHR4_G10945, ITC1587_BCHR4_G10946, ITC1587_BCHR1_G00671, ITC1587_BCHR1_G01292, ITC1587_BCHR1_G01317, ITC1587_BCHR2_G02914, ITC1587_BCHR2_G02916, ITC1587_BCHR2_G02919
